Organism: Trypanosoma rangeli. Proteins placed by automatic annotation (unreviewed entries).

Sub-pathway: L-homocysteine from S-adenosyl-L-homocysteine
Step 1 of 1: adenosylhomocysteinase (EC 3.13.2.1). Genes: TraAM80_04203 (A0A3R7RKL4)
  S-adenosyl-L-homocysteine + H2O = L-homocysteine + adenosine [RHEA:21708]

Pathway: L-homocysteine biosynthesis (amino-acid biosynthesis) in Trypanosoma rangeli.
